Biotin biosynthesis in Paenibacillus piri

Class: Cofactor biosynthesis. Proteins placed by automatic annotation (unreviewed entries).

Sub-pathway: biotin from 7,8-diaminononanoate
Step 2 of 2: biotin synthase (EC 2.8.1.6). Genes: bioB (E1757_17265, A0A4R5KKQ7)
  (4R,5S)-dethiobiotin + (sulfur carrier)-SH + 2 reduced [2Fe-2S]-[ferredoxin] + 2 S-adenosyl-L-methionine = (sulfur carrier)-H + biotin + 2 5'-deoxyadenosine + 2 L-methionine + 2 oxidized [2Fe-2S]-[ferredoxin] [RHEA:22060]
